IMP biosynthesis via salvage pathway in Thermovibrio guaymasensis

Class: Purine metabolism. Proteins placed by automatic annotation (unreviewed entries).

Sub-pathway: IMP from hypoxanthine
Step 1 of 1: hypoxanthine phosphoribosyltransferase (EC 2.4.2.8). Genes: C7457_1156 (A0A420W6J9)
  IMP + diphosphate = hypoxanthine + 5-phospho-alpha-D-ribose 1-diphosphate [RHEA:17973]
  GMP + diphosphate = guanine + 5-phospho-alpha-D-ribose 1-diphosphate [RHEA:25424]
